EMBL GEMs Microbispora rosea ATCC 12950: Anaplerotic Reactions
Organism: Microbispora rosea ATCC 12950
8 reactions and 9 genes.
The model file names no subsystems; reactions are grouped by the subsystem or pathway that their identifiers have in BiGG, VMH, KEGG or MetaCyc, so a group may be only a fragment of its pathway.

1. Isocitrate lyase (ICL), EC 4.1.3.1
   Isocitrate -> Glyoxylate + Succinate  (cytosol)
   Genes: aceA

2. Malate synthase (MALS), EC 2.3.3.9
   Acetyl-CoA + Glyoxylate + H2O -> CoA + H+ + L-Malate  (cytosol)
   Genes: aceB

3. Malic enzyme (NAD) (ME1), EC 1.1.1.39
   L-Malate + NAD+ -> CO2 + NADH + Pyruvate  (cytosol)
   Genes: ACIBK1_RS39540

4. Malic enzyme (NADP) (ME2), EC 1.1.1.40
   L-Malate + NADP+ -> CO2 + NADPH + Pyruvate  (cytosol)
   Genes: WP_076434848.1 or ACIBK1_RS39540

5. Inorganic diphosphatase (PPA), EC 3.6.1.1
   H2O + Diphosphate -> H+ + 2 Phosphate  (cytosol)
   Genes: ACIBK1_RS00965 or WP_076433995.1 or WP_076433996.1

6. Inorganic triphosphatase (PPA2), EC 3.6.1.25
   H2O + Inorganic triphosphate -> H+ + Phosphate + Diphosphate  (cytosol)
   Genes: WP_076433995.1

7. Phosphoenolpyruvate carboxylase (PPC), EC 4.1.1.31
   CO2 + H2O + Phosphoenolpyruvate -> H+ + Oxaloacetate + Phosphate  (cytosol)
   Genes: WP_076432780.1

8. Phosphoenolpyruvate carboxykinase (PPCK), EC 4.1.1.49
   ATP + Oxaloacetate -> ADP + CO2 + Phosphoenolpyruvate  (cytosol)
   Genes: WP_076434057.1

Genes: aceA, aceB, ACIBK1_RS39540, WP_076434848.1, ACIBK1_RS00965, WP_076433995.1, WP_076433996.1, WP_076432780.1, WP_076434057.1